Succinyl-CoA degradation in Mycetomoellerius zeteki

Class: Ketone metabolism. Proteins placed by automatic annotation (unreviewed entries).

Sub-pathway: acetoacetyl-CoA from succinyl-CoA
Step 1 of 1: 3-oxoacid CoA-transferase (EC 2.8.3.5). Genes: ALC60_12725 (A0A151WK38)
  a 3-oxo acid + succinyl-CoA = a 3-oxoacyl-CoA + succinate [RHEA:24564]
